Coenzyme A biosynthesis in Paracoccus gahaiensis

Class: Cofactor biosynthesis. Proteins placed by automatic annotation (unreviewed entries).

Sub-pathway: CoA from (R)-pantothenate
Step 1 of 5: pantothenate kinase (EC 2.7.1.33). Genes: coaX (FA743_16570, A0A4U0R5I3)
  (R)-pantothenate + ATP = (R)-4'-phosphopantothenate + ADP + H(+) [RHEA:16373]
Step 3 of 5: phosphopantothenoylcysteine decarboxylase (EC 4.1.1.36); phosphopantothenate--cysteine ligase (CTP) (EC 6.3.2.5). Genes: coaBC (FA743_00655, A0A4U0RGL4)
  N-[(R)-4-phosphopantothenoyl]-L-cysteine + H(+) = (R)-4'-phosphopantetheine + CO2 [RHEA:16793]
  (R)-4'-phosphopantothenate + L-cysteine + CTP = N-[(R)-4-phosphopantothenoyl]-L-cysteine + CMP + diphosphate + H(+) [RHEA:19397]
Step 4 of 5: pantetheine-phosphate adenylyltransferase (EC 2.7.7.3). Genes: coaD (FA743_10625, A0A4U0R8Y1)
  (R)-4'-phosphopantetheine + ATP + H(+) = 3'-dephospho-CoA + diphosphate [RHEA:19801]
Step 5 of 5: dephospho-CoA kinase (EC 2.7.1.24). Genes: coaE (FA743_07990, A0A4U0RAI1)
  3'-dephospho-CoA + ATP = ADP + CoA + H(+) [RHEA:18245]
